# Starch and sucrose metabolism - Terrisporobacter vanillatitrophus
KEGG pathway tvt00500
Organism: Terrisporobacter vanillatitrophus (Prokaryotes > Bacteria > Clostridia > Terrisporobacter)
Genes are placed on KEGG's reference pathway by orthology. The organism may not use every step.
Only part of this genome's gene assignments is listed here.
Class: Metabolism > Carbohydrate metabolism

[Glycogen biosynthesis, glucose-1P => glycogen/starch (module M00854, complete in this genome)]
1) D-Glucose 1-phosphate => UDP-glucose. UTP + D-Glucose 1-phosphate <=> Diphosphate + UDP-glucose (R00289, EC 2.7.7.9). Catalysed by UTP--glucose-1-phosphate uridylyltransferase: gtaB_1 (TVTCOM_02240).
2) UDP-glucose => Amylose. Reaction R00292.
3) From the substrate of step 1: D-Glucose 1-phosphate => ADP-glucose. ATP + D-Glucose 1-phosphate <=> Diphosphate + ADP-glucose (R00948, EC 2.7.7.27). Catalysed by glucose-1-phosphate adenylyltransferase: glgD (TVTCOM_34710), glgC (TVTCOM_34720).
4) ADP-glucose => Amylose. ADP-glucose + Amylose <=> ADP + Amylose (R02421, EC 2.4.1.21). Catalysed by starch synthase: glgA (TVTCOM_34700).
5) Amylose <=> Starch (R02110, EC 2.4.1.18). Catalysed by 1,4-alpha-glucan branching enzyme: glgB (TVTCOM_34730).

[Glycogen degradation, glycogen => glucose-6P (module M00855, partly present)]
1) Starch => D-Glucose 1-phosphate. Starch + Orthophosphate <=> Amylose + D-Glucose 1-phosphate (R02111, EC 2.4.1.1). Catalysed by glycogen phosphorylase: malP_1 (TVTCOM_00190), glgP (TVTCOM_34690); 4-alpha-glucanotransferase: malQ (TVTCOM_00230).
2) D-Glucose 1-phosphate <=> D-Glucose 6-phosphate (R08639, EC 5.4.2.2). Catalysed by phosphoglucomutase: pgcA (TVTCOM_24570).

[Further reactions]
D-Glucose => D-Glucose 6-phosphate. ATP + D-Glucose <=> ADP + D-Glucose 6-phosphate (R00299, EC 2.7.1.2). Catalysed by glucokinase: glcK (TVTCOM_07620).
D-Glucose 6-phosphate <=> D-Fructose 6-phosphate (R00771, EC 5.3.1.9). Catalysed by glucose-6-phosphate isomerase: pgi (TVTCOM_03690).
alpha,alpha'-Trehalose 6-phosphate => D-Glucose + D-Glucose 6-phosphate. H2O + alpha,alpha'-Trehalose 6-phosphate <=> D-Glucose + D-Glucose 6-phosphate (R00837, EC 3.2.1.122). Catalysed by maltose-6'-phosphate glucosidase: malH (TVTCOM_17030).
Cellobiose => D-Glucose. Cellobiose + H2O <=> 2 D-Glucose (R00306, EC 3.2.1.21). Catalysed by beta-glucosidase: bglB (TVTCOM_07180).
6-Phospho-beta-D-glucosyl-(1,4)-D-glucose => D-Glucose 6-phosphate + D-Glucose. 6-Phospho-beta-D-glucosyl-(1,4)-D-glucose + H2O <=> D-Glucose + D-Glucose 6-phosphate (R00839, EC 3.2.1.86). Catalysed by 6-phospho-beta-glucosidase: bglH (TVTCOM_07510), bglA (TVTCOM_07520).
Cellodextrin => Cellobiose + D-Glucose. Cellodextrin + (n-2) H2O <=> (n-2) D-Glucose + Cellobiose (R02887, EC 3.2.1.21). Catalysed by beta-glucosidase: bglB.
Maltose => Maltose 6'-phosphate. Protein N(pi)-phospho-L-histidine + Maltose <=> Protein histidine + Maltose 6'-phosphate (R04111, EC 2.7.1.208). Catalysed by alpha-glucoside PTS system EIICB component: malP_2 (TVTCOM_17000).
Maltose 6'-phosphate => D-Glucose + D-Glucose 6-phosphate. H2O + Maltose 6'-phosphate <=> D-Glucose + D-Glucose 6-phosphate (R00838, EC 3.2.1.122). Catalysed by maltose-6'-phosphate glucosidase: malH.
Maltose => D-Glucose + Amylose. Amylose + n D-Glucose <=> n Maltose (R05196, EC 2.4.1.25). Catalysed by 4-alpha-glucanotransferase: malQ.
beta-D-Glucoside => D-Glucose. beta-D-Glucoside + H2O <=> D-Glucose + ROH (R03527, EC 3.2.1.21). Catalysed by beta-glucosidase: bglB.

[Modules complete in this genome]
Glycogen biosynthesis, glucose-1P => glycogen/starch (M00854)
